L-cysteine biosynthesis in Saccharomonospora glauca K62

Class: Amino-acid biosynthesis. Proteins placed by automatic annotation (unreviewed entries).

Sub-pathway: L-cysteine from L-homocysteine and L-serine
Step 1 of 2: cystathionine beta-synthase (EC 4.2.1.22). Genes: SacglDRAFT_03558 (I1D642)
  L-homocysteine + L-serine = L,L-cystathionine + H2O [RHEA:10112]
